DNA replication in Fusobacterium ulcerans 12-1B

Class: Genetic information processing. Proteins placed by automatic annotation (unreviewed entries).

Member: ribonucleoside-diphosphate reductase (EC 1.17.4.1). Genes: HMPREF0402_02689 (H1PW96), HMPREF0402_02690 (H1PW97)
  a 2'-deoxyribonucleoside 5'-diphosphate + [thioredoxin]-disulfide + H2O = a ribonucleoside 5'-diphosphate + [thioredoxin]-dithiol [RHEA:23252]
